Organism: Anthoceros agrestis
Source: MapMan bin assignment (PLAZA 5.0)

Genes assigned to this bin (2):
- AagrBONN_evm.TU.Sc2ySwM_368.2242
- AagrBONN_evm.TU.Sc2ySwM_368.2243

MapMan bin: Lipid metabolism > fatty acid biosynthesis > plastidial fatty acid synthase (ptFAS) system > acyl carrier protein (ptACP)
Identifier: 5.1.4.1
Parent bin: Lipid metabolism > fatty acid biosynthesis > plastidial fatty acid synthase (ptFAS) system
